Organism: Mus musculus (translated from human by orthology)
Modification: phosphorylation

Substrates and sites (the sources may list a subunit or partner of the modifying enzyme):
Aicda: Ser3 [PhosphoSite]; Thr140 [PhosphoSite]
Anxa1: Ser27 [HPRD, KEA, PhosphoSite, phosphoELM; PMID 2457390]
Atp1a1: Ser16 [PhosphoSite]
Bad: Ser112 [HPRD, PhosphoSite, SIGNOR, phosphoELM; PMID 21419810]; Ser136 [HPRD, PhosphoSite, SIGNOR, phosphoELM; PMID 21419810]; Ser155 [HPRD, PhosphoSite, SIGNOR, phosphoELM; PMID 21419810]
Cdk7: Thr170 [PhosphoSite, Sparser; PMID 31784510]
Cttn: Ser261 [PhosphoSite]
Doc2b: Ser34 [PhosphoSite]
Ect2: Thr359 [HPRD, PhosphoSite, SIGNOR, phosphoELM; PMID 21189248]
Ep300: Ser89 [PhosphoSite]
Ezh2: Thr345 [PhosphoSite]; Thr487 [PhosphoSite]; Ser690 [PhosphoSite]
Ezr: Thr567 [HPRD, PhosphoSite, SIGNOR, phosphoELM; PMID 18270268]
Fbxw7: Ser10 [HPRD, PhosphoSite]
Gria1: Ser836 [PhosphoSite]
Irak1: Thr66 [PhosphoSite]
Llgl1: Ser658 [SIGNOR; PMID 12725730]; Ser662 [PhosphoSite]
Llgl2: Ser653 [PhosphoSite, SIGNOR; PMID 12725730]
Mapt: Ser585 [PhosphoSite]; Ser616 [PhosphoSite]
Mark2: Thr593 [HPRD, PhosphoSite, phosphoELM]
Mark3: Thr564 [PhosphoSite]
Nfe2l2: Ser40 [PhosphoSite]
Nos3: Thr494 [SIGNOR; PMID 24379783]
Numb: Ser7 [PhosphoSite]; Ser276 [PhosphoSite]; Ser295 [PhosphoSite]
Pard3: Ser824 [PhosphoSite]; Ser869 [PhosphoSite]
Pard6a: Ser345 [PhosphoSite]
Ric8a: Ser501 [PhosphoSite]
Rock1: Thr1024 [PhosphoSite]; Ser1333 [PhosphoSite]; Thr1334 [PhosphoSite]; Thr1337 [PhosphoSite]; Ser1341 [PhosphoSite]
Sp1: Ser61 [PhosphoSite]
Ubtf: Ser412 [PhosphoSite]
Vim: Ser34 [PhosphoSite, SIGNOR; PMID 33525953]; Ser39 [PhosphoSite]; Ser56 [PhosphoSite]
Ykt6: Ser174 [PhosphoSite]

Enzyme: Prkci
Protein name: Protein kinase C iota type